Urate degradation in Pontivivens ytuae

Class: Purine metabolism. Proteins placed by automatic annotation (unreviewed entries).

Other members. Genes: puuE (I0K15_09125, A0A7S9QE12)
